Pathway: Insulin signaling pathway - Moschus berezovskii (Chinese forest musk deer)
KEGG pathway mbez04910
Organism: Moschus berezovskii (Chinese forest musk deer) (Eukaryotes > Animals > Mammals > Artiodactyla)
The steps and any description are KEGG's general ones. This genome's genes are matched to them by orthology.
Class: Organismal Systems > Endocrine system

Insulin binding to its receptor results in the tyrosine phosphorylation of insulin receptor substrates (IRS) by the insulin receptor tyrosine kinase (INSR). This allows association of IRSs with the regulatory subunit of phosphoinositide 3-kinase (PI3K). PI3K activates 3-phosphoinositide-dependent protein kinase 1 (PDK1), which activates Akt, a serine kinase. Akt in turn deactivates glycogen synthase kinase 3 (GSK-3), leading to activation of glycogen synthase (GYS) and thus glycogen synthesis. Activation of Akt also results in the translocation of GLUT4 vesicles from their intracellular pool to the plasma membrane, where they allow uptake of glucose into the cell. Akt also leads to mTOR-mediated activation of protein synthesis by eIF4 and p70S6K. The translocation of GLUT4 protein is also elicited through the CAP/Cbl/TC10 pathway, once Cbl is phosphorylated by INSR. Other signal transduction proteins interact with IRS including GRB2. GRB2 is part of the cascade including SOS, RAS, RAF and MEK that leads to activation of mitogen-activated protein kinase (MAPK) and mitogenic responses in the form of gene transcription. SHC is another substrate of INSR. When tyrosine phosphorylated, SHC associates with GRB2 and can thus activate the RAS/MAPK pathway independently of IRS-1.

[Interactions and regulation (reference wiring, genes placed by orthology)]
* SORBS1 binds FLOT2/FLOT1.
* RAPGEF1 binds CBL/CBLB.
* RAPGEF1 activates RHOQ.
* CRK/CRKL activates RHOQ.
* EXOC7 binds RHOQ.
* EXOC7 acts indirectly on SLC2A4.
* SLC2A4 is linked to D-Glucose (relation type not given).
* TRIP10 binds RHOQ.
* TRIP10 acts indirectly on SLC2A4.
* SOCS1 group (SOCS1, SOCS2, SOCS3, SOCS4, 129538306 [SOCS2]) inhibits INSR by dephosphorylation.
* INSR activates SH2B2, CBL/CBLB, SHC1 group (SHC1, SHC2, SHC3, SHC4) and IRS1 group (IRS1, IRS2, IRS4, 129545680 [IRS3]) by phosphorylation.
* SH2B2 activates and inhibits CBL/CBLB.
* IRS1 group activates GRB2 and PIK3CB group (PIK3CB, PIK3CD, PIK3R3, PIK3R1, PIK3R2).
* PIK3CB group activates PRKCZ/PRKCI, PDPK1 and the complex of RPTOR + MTOR via Phosphatidylinositol-3,4,5-trisphosphate.
* PRKCZ/PRKCI indirectly activates SLC2A4.
* PRKCZ/PRKCI acts indirectly on SREBF1.
* SREBF1 indirectly activates ACACA/ACACB, FASN, PKLR and HK2 group (HK2, HK1, HKDC1, HK3, GCK).
* PDPK1 activates AKT2/AKT1/AKT3 and RPS6KB1/RPS6KB2 by phosphorylation.
* PDPK1 activates PRKCZ/PRKCI by phosphorylation.
* AKT2/AKT1/AKT3 activates PDE3B and the complex of RPTOR + MTOR by phosphorylation.
* AKT2/AKT1/AKT3 inhibits FOXO1, GSK3B, BAD and TSC2 by phosphorylation.
* AKT2/AKT1/AKT3 acts indirectly on PPP1CB group (PPP1CB, PPP1CC, PPP1CA, PPP1R3B, PPP1R3A, PPP1R3C, PPP1R3D, PPP1R3E, PPP1R3F, 129537845 [PPP1C]) and SLC2A4.
* GSK3B inhibits GYS2/GYS1 by phosphorylation.
* GYS2/GYS1 activates Starch.
* FOXO1 dissociates from PPARGC1A.
* FOXO1 induces expression of G6PC2/G6PC1/G6PC3, FBP2/FBP1 and PCK1/PCK2.
* PPP1CB group inhibits PHKG2 group (PHKG2, PHKG1, CALM2, CALM3, CALML6, CALM1, CALML4, PHKA2, PHKA1, PHKB, 129550549 [CALM], 129551800 [CALM], 129554732 [CALM], 129555444 [CALM], 129562351 [CALM], 129563274 [CALM], 129563997 [CALM], 129564337 [CALM]) by dephosphorylation.
* PPP1CB group activates GYS2/GYS1 by dephosphorylation.
* PHKG2 group activates PYGM/PYGB/PYGL by phosphorylation.
* PYGM/PYGB/PYGL inhibits Starch.
* PDE3B inhibits 3',5'-Cyclic AMP.
* 3',5'-Cyclic AMP activates PRKACB group (PRKACB, PRKACA, PRKAR1A, PRKAR1B, PRKAR2A, PRKAR2B).
* PRKACB group activates LIPE by phosphorylation.
* The complex of RPTOR + MTOR activates RPS6KB1/RPS6KB2 by phosphorylation.
* The complex of RPTOR + MTOR inhibits EIF4EBP1 by phosphorylation.
* EIF4EBP1 inhibits EIF4E2 group (EIF4E2, EIF4E1B, EIF4E, 129555980 [EIF4E], 129558417 [EIF4E]).
* RPS6KB1/RPS6KB2 activates RPS6/129551411 [RP-S6e].
* GRB2 activates SOS1/SOS2.
* SOS1/SOS2 activates HRAS/KRAS/NRAS.
* HRAS/KRAS/NRAS activates BRAF/RAF1/ARAF.
* BRAF/RAF1/ARAF activates MAP2K1/MAP2K2 by phosphorylation.
* MAP2K1/MAP2K2 activates MAPK1/MAPK3 by phosphorylation.
* MAPK1/MAPK3 activates MKNK1/MKNK2 and ELK1 by phosphorylation.
* MKNK1/MKNK2 activates EIF4E2 group by phosphorylation.
* SHC1 group activates GRB2.
* PTPN1 inhibits INSR and IRS1 group by dephosphorylation.
* INPPL1 inhibits Phosphatidylinositol-3,4,5-trisphosphate.
* INPP5A inhibits Phosphatidylinositol-3,4,5-trisphosphate.
* PRKAA2 group (PRKAA2, PRKAA1, PRKAB2, PRKAB1, PRKAG1, PRKAG3, PRKAG2) inhibits ACACA/ACACB by phosphorylation.
* INS activates INSR.
* MAPK8/MAPK9/MAPK10 inhibits IRS1 group by phosphorylation.
* IKBKB inhibits IRS1 group by phosphorylation.
* PTPRF inhibits INSR and IRS1 group by dephosphorylation.
* PTPRF acts indirectly on SHC1 group.
* The complex of TSC2 + TSC1 inhibits RHEB/129550533 [RHEB].
* RHEB/129550533 [RHEB] activates the complex of RPTOR + MTOR.

[Genes]
* PHKA2 (129534873): phosphorylase b kinase regulatory subunit alpha, liver isoform isoform X1 [K07190]
* PPP1R3F (129534886): protein phosphatase 1 regulatory subunit 3F isoform X1 [K17453]
* PTPN1 (129535016): tyrosine-protein phosphatase non-receptor type 1 isoform X1 [K05696; EC 3.1.3.48]
* PHKA1 (129535225): phosphorylase b kinase regulatory subunit alpha, skeletal muscle isoform isoform X1 [K07190]
* GYS2 (129536627): glycogen [starch] synthase, liver [K00693; EC 2.4.1.11]
* PRKAG1 (129536744): 5'-AMP-activated protein kinase subunit gamma-1 isoform X1 [K07200]
* SOCS2 (129536823): suppressor of cytokine signaling 2 [K04695]
* KRAS (129537164): GTPase KRas isoform X1 [K07827]
* IRS1 (129537506): insulin receptor substrate 1 [K16172]
* PRKAG3 (129537811): 5'-AMP-activated protein kinase subunit gamma-3 isoform X1 [K07200]
* 129537845: serine/threonine-protein phosphatase PP1-gamma catalytic subunit [K06269; EC 3.1.3.16]
* EIF4E2 (129537884): eukaryotic translation initiation factor 4E type 2 isoform X1 [K03259]
* 129538306: suppressor of cytokine signaling 2 [K04695]
* G6PC2 (129538478): glucose-6-phosphatase 2 [K01084; EC 3.1.3.9]
* RHOQ (129539014): rho-related GTP-binding protein RhoQ [K07194]
* TSC1 (129539141): hamartin isoform X1 [K07206]
* CALM2 (129539293): calmodulin-2 isoform X1 [K02183]
* RPS6KB1 (129539357): ribosomal protein S6 kinase beta-1 isoform X1 [K04688; EC 2.7.11.1]
* ACACA (129539674): acetyl-CoA carboxylase 1 isoform X1 [K11262; EC 6.4.1.2, 6.3.4.14, 2.1.3.15]
* RAPGEF1 (129539680): rap guanine nucleotide exchange factor 1 isoform X1 [K06277]
* HK2 (129539870): hexokinase-2 isoform X1 [K00844; EC 2.7.1.1]
* PPP1CB (129539892): serine/threonine-protein phosphatase PP1-beta catalytic subunit [K06269; EC 3.1.3.16]
* SOS1 (129539931): son of sevenless homolog 1 isoform X1 [K03099]
* PTPRF (129540277): receptor-type tyrosine-protein phosphatase F isoform X1 [K05695; EC 3.1.3.48]
* PRKAA2 (129540466): 5'-AMP-activated protein kinase catalytic subunit alpha-2 isoform X1 [K07198; EC 2.7.11.31]
* MKNK1 (129540583): MAP kinase-interacting serine/threonine-protein kinase 1 isoform X1 [K04372; EC 2.7.11.1]
* PRKACB (129540637): cAMP-dependent protein kinase catalytic subunit beta isoform X1 [K04345; EC 2.7.11.11]
* PIK3R3 (129540801): phosphatidylinositol 3-kinase regulatory subunit gamma isoform X1 [K02649]
* FLOT2 (129540840): flotillin-2 isoform X1 [K07192]
* PRKAB2 (129541115): 5'-AMP-activated protein kinase subunit beta-2 [K07199]
* CRK (129541258): adapter molecule crk isoform X1 [K04438]
* SHC1 (129541489): SHC-transforming protein 1 isoform X1 [K06279]
* PKLR (129541555): pyruvate kinase PKLR [K12406; EC 2.7.1.40]
* NRAS (129541808): GTPase NRas [K07828]
* MAPK1 (129542485): mitogen-activated protein kinase 1 [K04371; EC 2.7.11.24]
* CRKL (129542494): crk-like protein [K04438]
* PRKAB1 (129542622): 5'-AMP-activated protein kinase subunit beta-1 [K07199]
* SLC2A4 (129542678): solute carrier family 2, facilitated glucose transporter member 4 [K07191]
* ACACB (129542700): acetyl-CoA carboxylase 2 isoform X1 [K01946; EC 6.4.1.2, 6.3.4.14, 2.1.3.15]
* PPP1CC (129542802): serine/threonine-protein phosphatase PP1-gamma catalytic subunit [K06269; EC 3.1.3.16]
* FLOT1 (129543148): flotillin-1 isoform X1 [K07192]
* SREBF1 (129544226): sterol regulatory element-binding protein 1 isoform X1 [K07197]
* G6PC1 (129544453): glucose-6-phosphatase catalytic subunit 1 [K01084; EC 3.1.3.9]
* G6PC3 (129544477): glucose-6-phosphatase 3 [K01084; EC 3.1.3.9]
* FASN (129544584): fatty acid synthase isoform X1 [K00665; EC 2.3.1.85]
* RPTOR (129544632): LOW QUALITY PROTEIN: regulatory-associated protein of mTOR [K07204]
* SOCS3 (129544661): suppressor of cytokine signaling 3 [K04696]
* EXOC7 (129544698): exocyst complex component 7 isoform X1 [K07195]
* GRB2 (129544725): growth factor receptor-bound protein 2 [K04364]
* PRKAR1A (129544780): cAMP-dependent protein kinase type I-alpha regulatory subunit isoform X1 [K04739]
* SOCS1 (129545090): suppressor of cytokine signaling 1 [K04694]
* TSC2 (129545260): tuberin isoform X1 [K07207]
* PDPK1 (129545284): 3-phosphoinositide-dependent protein kinase 1 isoform X1 [K06276; EC 2.7.11.1]
* MAPK3 (129545501): mitogen-activated protein kinase 3 [K04371; EC 2.7.11.24]
* PHKG2 (129545540): phosphorylase b kinase gamma catalytic chain, liver/testis isoform [K00871; EC 2.7.11.19]
* PHKG1 (129545579): phosphorylase b kinase gamma catalytic chain, skeletal muscle/heart isoform [K00871; EC 2.7.11.19]
* PRKCI (129545616): protein kinase C iota type [K06069; EC 2.7.11.13]
* SH2B2 (129545652): SH2B adapter protein 2 isoform X1 [K07193]
* 129545680: insulin receptor substrate 3 [K17445]
* PRKAR1B (129545814): cAMP-dependent protein kinase type I-beta regulatory subunit [K04739]
* GYS1 (129546567): glycogen [starch] synthase, muscle [K00693; EC 2.4.1.11]
* CALM3 (129546635): calmodulin-3 [K02183]
* LIPE (129546774): hormone-sensitive lipase isoform X1 [K07188; EC 3.1.1.79]
* AKT2 (129546814): RAC-beta serine/threonine-protein kinase [K04456; EC 2.7.11.1]
* PHKB (129547131): phosphorylase b kinase regulatory subunit beta isoform X1 [K07190]
* PIK3CB (129547146): phosphatidylinositol 4,5-bisphosphate 3-kinase catalytic subunit beta isoform isoform X1 [K00922; EC 2.7.1.153]
* RAF1 (129547721): RAF proto-oncogene serine/threonine-protein kinase isoform X1 [K04366; EC 2.7.11.1]
* PRKAR2A (129547817): cAMP-dependent protein kinase type II-alpha regulatory subunit [K04739]
* INS (129548407): insulin [K04526]
* HRAS (129548597): GTPase HRas isoform X1 [K02833]
* RPS6KB2 (129548695): ribosomal protein S6 kinase beta-2 [K04688; EC 2.7.11.1]
* PPP1CA (129548700): serine/threonine-protein phosphatase PP1-alpha catalytic subunit isoform X1 [K06269; EC 3.1.3.16]
* PYGM (129548805): glycogen phosphorylase, muscle form [K00688; EC 2.4.1.1]
* BAD (129548816): bcl2-associated agonist of cell death [K02158]
* PPP1R3B (129549364): protein phosphatase 1 regulatory subunit 3B isoform X1 [K07189]
* EIF4EBP1 (129549398): eukaryotic translation initiation factor 4E-binding protein 1 [K07205]
* IKBKB (129549430): inhibitor of nuclear factor kappa-B kinase subunit beta [K07209; EC 2.7.11.10]
* CBLB (129550267): E3 ubiquitin-protein ligase CBL-B isoform X1 [K22517; EC 2.3.2.27]
* 129550533: Ras homolog enriched in brain [K07208]
* 129550549: calmodulin-1-like [K02183]
* AKT1 (129550706): RAC-alpha serine/threonine-protein kinase [K04456; EC 2.7.11.1]
* CALML6 (129550970): LOW QUALITY PROTEIN: calmodulin-like protein 6 [K02183]
* 129551411: small subunit ribosomal protein S6e [K02991]
* PRKCZ (129551440): protein kinase C zeta type isoform X1 [K18952; EC 2.7.11.13]
* PIK3CD (129551508): phosphatidylinositol 4,5-bisphosphate 3-kinase catalytic subunit delta isoform isoform X1 [K00922; EC 2.7.1.153]
* MTOR (129551531): serine/threonine-protein kinase mTOR isoform X1 [K07203; EC 2.7.11.1]
* AKT3 (129551602): RAC-gamma serine/threonine-protein kinase isoform X1 [K04456; EC 2.7.11.1]
* 129551800: calmodulin-1-like [K02183]
* PRKAR2B (129552397): cAMP-dependent protein kinase type II-beta regulatory subunit [K04739]
* PPP1R3A (129552433): protein phosphatase 1 regulatory subunit 3A [K07189]
* GCK (129552565): hexokinase-4 isoform X1 [K12407; EC 2.7.1.2]
* BRAF (129552712): serine/threonine-protein kinase B-raf isoform X1 [K04365; EC 2.7.11.1]
* RHEB (129552798): GTP-binding protein Rheb [K07208]
* PRKAG2 (129552799): 5'-AMP-activated protein kinase subunit gamma-2 isoform X1 [K07200]
* PIK3R1 (129553207): phosphatidylinositol 3-kinase regulatory subunit alpha [K02649]
* PRKAA1 (129553297): 5'-AMP-activated protein kinase catalytic subunit alpha-1 [K07198; EC 2.7.11.31]
* CBL (129554414): E3 ubiquitin-protein ligase CBL isoform X1 [K04707; EC 2.3.2.27]
* PDE3B (129554485): cGMP-inhibited 3',5'-cyclic phosphodiesterase 3B isoform X1 [K13296; EC 3.1.4.17]
* INPPL1 (129554633): phosphatidylinositol 3,4,5-trisphosphate 5-phosphatase 2 [K15909; EC 3.1.3.86]
* 129554732: uncharacterized protein LOC129554732 [K02183]
* INPP5A (129555233): inositol polyphosphate-5-phosphatase A [K01106; EC 3.1.3.56]
* 129555444: calmodulin-like [K02183]
* SORBS1 (129555516): sorbin and SH3 domain-containing protein 1 isoform X1 [K06086]
* PPP1R3C (129555547): protein phosphatase 1 regulatory subunit 3C [K07189]
* PCK1 (129555628): phosphoenolpyruvate carboxykinase, cytosolic [GTP] [K01596; EC 4.1.1.32]
* MAPK8 (129555633): mitogen-activated protein kinase 8 isoform X1 [K04440; EC 2.7.11.24]
* HK1 (129555765): hexokinase-1 [K00844; EC 2.7.1.1]
* HKDC1 (129555768): hexokinase HKDC1 isoform X1 [K00844; EC 2.7.1.1]
* 129555980: eukaryotic translation initiation factor 4E type 1B-like [K03259]
* FOXO1 (129556309): forkhead box protein O1 [K07201]
* IRS2 (129556507): insulin receptor substrate 2 isoform X1 [K07187]
* FBP2 (129556984): fructose-1,6-bisphosphatase isozyme 2 [K03841; EC 3.1.3.11]
* SHC3 (129557186): SHC-transforming protein 3 [K17448]
* FBP1 (129557381): fructose-1,6-bisphosphatase 1 [K03841; EC 3.1.3.11]
* RPS6 (129557554): 40S ribosomal protein S6 [K02991]
* INSR (129558099): insulin receptor isoform X1 [K04527; EC 2.7.10.1]
* SHC2 (129558379): SHC-transforming protein 2 [K17447]
* PRKACA (129558401): cAMP-dependent protein kinase catalytic subunit alpha isoform X1 [K04345; EC 2.7.11.11]
* 129558417: eukaryotic translation initiation factor 4E-like [K03259]
* MAP2K2 (129558523): dual specificity mitogen-activated protein kinase kinase 2 [K04369; EC 2.7.12.2]
* HK3 (129558668): hexokinase-3 isoform X1 [K00844; EC 2.7.1.1]
* TRIP10 (129558672): cdc42-interacting protein 4 isoform X1 [K07196]
* MKNK2 (129558721): MAP kinase-interacting serine/threonine-protein kinase 2 [K04372; EC 2.7.11.1]
* EIF4E1B (129558881): eukaryotic translation initiation factor 4E type 1B [K03259]
* PIK3R2 (129559156): phosphatidylinositol 3-kinase regulatory subunit beta [K02649]
* PYGB (129559367): glycogen phosphorylase, brain form [K00688; EC 2.4.1.1]
* MAPK9 (129559467): mitogen-activated protein kinase 9 isoform X1 [K04440; EC 2.7.11.24]
* PPP1R3D (129561455): protein phosphatase 1 regulatory subunit 3D [K07189]
* PPARGC1A (129561477): peroxisome proliferator-activated receptor gamma coactivator 1-alpha isoform X1 [K07202]
* EIF4E (129561564): eukaryotic translation initiation factor 4E isoform X1 [K03259]
* MAPK10 (129561625): mitogen-activated protein kinase 10 [K04440; EC 2.7.11.24]
* GSK3B (129561928): glycogen synthase kinase-3 beta isoform X1 [K03083; EC 2.7.11.26]
* 129562351: calmodulin-1-like [K02183]
* MAP2K1 (129562372): dual specificity mitogen-activated protein kinase kinase 1 isoform X1 [K04368; EC 2.7.12.2]
* PYGL (129562377): glycogen phosphorylase, liver form [K00688; EC 2.4.1.1]
* CALM1 (129562550): calmodulin-1 isoform X1 [K02183]
* SOS2 (129562678): son of sevenless homolog 2 [K03099]
* SOCS4 (129562912): suppressor of cytokine signaling 4 [K04697]
* SHC4 (129562932): SHC-transforming protein 4 [K17449]
* CALML4 (129562982): LOW QUALITY PROTEIN: calmodulin-like protein 4 [K02183]
* PPP1R3E (129563021): protein phosphatase 1 regulatory subunit 3E [K07189]
* PCK2 (129563025): phosphoenolpyruvate carboxykinase [GTP], mitochondrial isoform X1 [K01596; EC 4.1.1.32]
* 129563274: calmodulin-1-like [K02183]
* 129563997: calmodulin-like [K02183]
* IRS4 (129564117): LOW QUALITY PROTEIN: insulin receptor substrate 4 [K17446]
* ELK1 (129564305): ETS domain-containing protein Elk-1 isoform X1 [K04375]
* ARAF (129564326): serine/threonine-protein kinase A-Raf isoform X1 [K08845; EC 2.7.11.1]
* 129564337: calmodulin-1-like [K02183]

[Compounds on the reference map, across all species]
D-Glucose; Starch; 3',5'-Cyclic AMP; Phosphatidylinositol-3,4,5-trisphosphate

[Related pathways]
* Glycolysis / Gluconeogenesis; Fatty acid biosynthesis; Starch and sucrose metabolism; MAPK signaling pathway; Phosphatidylinositol signaling system; Apoptosis
